A KEGG organism pathway
Organism: Bradyrhizobium huanghuaihaiense CB3035
The steps and any description are KEGG's general ones. This genome's genes are matched to them by orthology.
Only part of this genome's gene assignments is listed here.

## Reaction sequence 1 (genes listed for only part of it)
1) Glycine + Lipoylprotein => [Protein]-S8-aminomethyldihydrolipoyllysine + CO2. Reaction R03425.
2) [Protein]-S8-aminomethyldihydrolipoyllysine + Tetrahydrofolate <=> Dihydrolipoylprotein + 5,10-Methylenetetrahydrofolate + Ammonia (R04125, EC 2.1.2.10). Catalysed by glycine cleavage system T protein (aminomethyltransferase): gcvT (N2603_16395).
3) Dihydrolipoylprotein <=> Lipoylprotein. Dihydrolipoylprotein + NAD+ <=> Lipoylprotein + NADH + H+ (R03815, EC 1.8.1.4). Catalysed by dihydrolipoyl dehydrogenase: lpdA (N2603_01945), lpdA (N2603_13645), lpdA (N2603_21530).
4) From the substrate of step 2: Glycine + Tetrahydrofolate => Ammonia + 5,10-Methylenetetrahydrofolate. Glycine + Tetrahydrofolate + NAD+ <=> 5,10-Methylenetetrahydrofolate + Ammonia + CO2 + NADH + H+ (R01221, EC 1.4.1.27). Catalysed by dihydrolipoyl dehydrogenase: lpdA; glycine cleavage system T protein (aminomethyltransferase): gcvT.

## Further reactions
* Enzyme N6-(dihydrolipoyl)lysine <=> Enzyme N6-(lipoyl)lysine. Enzyme N6-(dihydrolipoyl)lysine + NAD+ <=> Enzyme N6-(lipoyl)lysine + NADH + H+ (R07618, EC 1.8.1.4). Catalysed by dihydrolipoyl dehydrogenase: lpdA.
* [Dihydrolipoyllysine-residue succinyltransferase] S-glutaryldihydrolipoyllysine => Enzyme N6-(dihydrolipoyl)lysine + Glutaryl-CoA. Glutaryl-CoA + Enzyme N6-(dihydrolipoyl)lysine <=> CoA + [Dihydrolipoyllysine-residue succinyltransferase] S-glutaryldihydrolipoyllysine (R02571, EC 2.3.1.61). Catalysed by 2-oxoglutarate dehydrogenase E2 component (dihydrolipoamide succinyltransferase): odhB (N2603_01935).
* [Dihydrolipoyllysine-residue succinyltransferase] S-succinyldihydrolipoyllysine => Succinyl-CoA + Enzyme N6-(dihydrolipoyl)lysine. Succinyl-CoA + Enzyme N6-(dihydrolipoyl)lysine <=> CoA + [Dihydrolipoyllysine-residue succinyltransferase] S-succinyldihydrolipoyllysine (R02570, EC 2.3.1.61). Catalysed by 2-oxoglutarate dehydrogenase E2 component (dihydrolipoamide succinyltransferase): odhB.

The pathway described above: Lipoic acid metabolism - Bradyrhizobium huanghuaihaiense CB3035
KEGG pathway bhua00785
Class: Metabolism > Metabolism of cofactors and vitamins
